# tamoxifen pharmacodynamics pathway

Organism: Chinchilla lanigera
Source: Rat Genome Database Pathway Ontology annotations
Evidence codes: ISO sequence orthology

The pathway of tamoxifen-target interaction and of the biochemical or physiological responses to drug. In breast cancer cells, tamoxifen binding antagonizes estrogen binding and the subsequent conformational changes necessary for co-activators recruitment. It may also prompt the recruitment of co-repressor. Genetic variations can cause differences in the response of the organism to the drug.

Genes annotated directly (7):
- Esr2 (estrogen receptor 2): ISO PMID:19629072
- Fmo1 (flavin containing dimethylaniline monoxygenase 1): ISO from SMPDB
- Ncor1 (nuclear receptor corepressor 1): ISO PMID:16822624
- Ncor2 (nuclear receptor corepressor 2): ISO PMID:16822624
- Esr1 (estrogen receptor 1): ISO from SMPDB; ISO PMID:19629072
- Ncoa3 (nuclear receptor coactivator 3): ISO PMID:16822624
- Phb2 (prohibitin 2): ISO PMID:16822624

Identifier: PW:0000839
Parent terms: is a tamoxifen drug pathway
